# Benzoate degradation - Candidatus Pelagibacter sp. IMCC9063
KEGG pathway pel00362
Organism: Candidatus Pelagibacter sp. IMCC9063 (Prokaryotes > Bacteria > Alphaproteobacteria > Pelagibacter)
Derived from the reference map by orthology, which does not show that the pathway is active here.
Class: Metabolism > Xenobiotics biodegradation and metabolism

[Reactions]
  2-Hydroxy-2,4-pentadienoate => 4-Hydroxy-2-oxopentanoate. 2-Hydroxy-2,4-pentadienoate + H2O <=> 4-Hydroxy-2-oxopentanoate (R02601, EC 4.2.1.80). Catalysed by 2-keto-4-pentenoate hydratase: SAR11G3_00279.
  4-Hydroxy-2-oxopentanoate => Acetaldehyde + Pyruvate. Acetaldehyde + Pyruvate <=> 4-Hydroxy-2-oxopentanoate (R00750, EC 4.1.3.39). Catalysed by 4-hydroxy 2-oxovalerate aldolase: SAR11G3_00085.
  2-Carboxy-2,5-dihydro-5-oxofuran-2-acetate <=> 2-Oxo-2,3-dihydrofuran-5-acetate. 2-Carboxy-2,5-dihydro-5-oxofuran-2-acetate <=> 2-Oxo-2,3-dihydrofuran-5-acetate + CO2 (R03470, EC 4.1.1.44). Catalysed by 4-carboxymuconolactone decarboxylase: SAR11G3_01315.
  Acetoacetyl-CoA => Acetyl-CoA. 2 Acetyl-CoA <=> CoA + Acetoacetyl-CoA (R00238, EC 2.3.1.9). Catalysed by acetyl-CoA C-acetyltransferase: SAR11G3_00889.
